Proline biosynthesis in Candidatus Ruthia magnifica Cm Calyptogena magnifica

Genome GCF_000015105.1 (Gammaproteobacteria); 3 of 4 orthologous groups present.

- ProB, Glutamate 5-kinase (COG0263; EC 2.7.2.11): RMAG_RS02075 (WP_011737800.1, 256 aa)
  L-glutamate + ATP = L-glutamyl 5-phosphate + ADP
- ProA, Gamma-glutamyl phosphate reductase (COG0014; EC 1.2.1.41): RMAG_RS00715 (WP_011737553.1, 419 aa)
  L-glutamate 5-semialdehyde + phosphate + NADP(+) = L-glutamyl 5-phosphate + NADPH + H(+)
- ProC, Pyrroline-5-carboxylate reductase (COG0345; EC 1.5.1.2): RMAG_RS00625 (WP_024792053.1, 275 aa)
  (1) L-proline + NAD(+) = (S)-1-pyrroline-5-carboxylate + NADH + 2 H(+). (2) L-proline + NADP(+) = (S)-1-pyrroline-5-carboxylate + NADPH + 2 H(+)
Not found in this genome: OCDMu (COG2423)
